A KEGG organism pathway
Organism: Acholeplasma hippikon (Prokaryotes > Bacteria > Mycoplasmatota > Acholeplasma)
Projected from a reference pathway through KEGG orthologs, so not all of it need apply to this organism.
Only part of this genome's gene assignments is listed here.

## Reaction sequence 1
1. Acetyl-[acyl-carrier protein] + Malonyl-[acyl-carrier protein] => Acetoacetyl-[acp]. Acetyl-[acyl-carrier protein] + Malonyl-[acyl-carrier protein] <=> Acetoacetyl-[acp] + CO2 + Acyl-carrier protein (R04355, EC 2.3.1.179). Catalysed by 3-oxoacyl-[acyl-carrier-protein] synthase II: fabF (NCTC10172_00171).
2. Acetoacetyl-[acp] <=> (3R)-3-Hydroxybutanoyl-[acyl-carrier protein]. (3R)-3-Hydroxybutanoyl-[acyl-carrier protein] + NADP+ <=> Acetoacetyl-[acp] + NADPH + H+ (R04533, EC 1.1.1.100). Catalysed by 3-oxoacyl-[acyl-carrier protein] reductase: fabG_1 (NCTC10172_00170), fabG_2 (NCTC10172_00736).
3. (3R)-3-Hydroxybutanoyl-[acyl-carrier protein] <=> But-2-enoyl-[acyl-carrier protein]. (3R)-3-Hydroxybutanoyl-[acyl-carrier protein] <=> But-2-enoyl-[acyl-carrier protein] + H2O (R04428, EC 4.2.1.59). Catalysed by 3-hydroxyacyl-[acyl-carrier-protein] dehydratase: fabZ (NCTC10172_00172).
4. But-2-enoyl-[acyl-carrier protein] <=> Butyryl-[acp]. Butyryl-[acp] + NAD+ <=> But-2-enoyl-[acyl-carrier protein] + NADH + H+ (R04429, EC 1.3.1.9). Catalysed by enoyl-[acyl-carrier protein] reductase II: NCTC10172_00168.
5. Butyryl-[acp] + Malonyl-[acyl-carrier protein] => 3-Oxohexanoyl-[acp]. Butyryl-[acp] + Malonyl-[acyl-carrier protein] <=> 3-Oxohexanoyl-[acp] + CO2 + Acyl-carrier protein (R04952, EC 2.3.1.179). Catalysed by 3-oxoacyl-[acyl-carrier-protein] synthase II: fabF.
6. 3-Oxohexanoyl-[acp] <=> (3R)-3-Hydroxyhexanoyl-[acyl-carrier protein]. (3R)-3-Hydroxyhexanoyl-[acyl-carrier protein] + NADP+ <=> 3-Oxohexanoyl-[acp] + NADPH + H+ (R04953, EC 1.1.1.100). Catalysed by 3-oxoacyl-[acyl-carrier protein] reductase: fabG_1, fabG_2.
7. (3R)-3-Hydroxyhexanoyl-[acyl-carrier protein] <=> trans-Hex-2-enoyl-[acp]. (3R)-3-Hydroxyhexanoyl-[acyl-carrier protein] <=> trans-Hex-2-enoyl-[acp] + H2O (R04954, EC 4.2.1.59). Catalysed by 3-hydroxyacyl-[acyl-carrier-protein] dehydratase: fabZ.
8. trans-Hex-2-enoyl-[acp] <=> Hexanoyl-[acp]. Hexanoyl-[acp] + NAD+ <=> trans-Hex-2-enoyl-[acp] + NADH + H+ (R04955, EC 1.3.1.9). Catalysed by enoyl-[acyl-carrier protein] reductase II: NCTC10172_00168.
9. Hexanoyl-[acp] + Malonyl-[acyl-carrier protein] => 3-Oxooctanoyl-[acp]. Hexanoyl-[acp] + Malonyl-[acyl-carrier protein] <=> 3-Oxooctanoyl-[acp] + CO2 + Acyl-carrier protein (R04957, EC 2.3.1.179). Catalysed by 3-oxoacyl-[acyl-carrier-protein] synthase II: fabF.
10. 3-Oxooctanoyl-[acp] <=> (3R)-3-Hydroxyoctanoyl-[acyl-carrier protein]. (3R)-3-Hydroxyoctanoyl-[acyl-carrier protein] + NADP+ <=> 3-Oxooctanoyl-[acp] + NADPH + H+ (R04536, EC 1.1.1.100). Catalysed by 3-oxoacyl-[acyl-carrier protein] reductase: fabG_1, fabG_2.
11. (3R)-3-Hydroxyoctanoyl-[acyl-carrier protein] <=> trans-Oct-2-enoyl-[acp]. (3R)-3-Hydroxyoctanoyl-[acyl-carrier protein] <=> trans-Oct-2-enoyl-[acp] + H2O (R04537, EC 4.2.1.59). Catalysed by 3-hydroxyacyl-[acyl-carrier-protein] dehydratase: fabZ.
12. trans-Oct-2-enoyl-[acp] <=> Octanoyl-[acp]. Octanoyl-[acp] + NAD+ <=> trans-Oct-2-enoyl-[acp] + NADH + H+ (R04958, EC 1.3.1.9). Catalysed by enoyl-[acyl-carrier protein] reductase II: NCTC10172_00168.
13. Octanoyl-[acp] + Malonyl-[acyl-carrier protein] => 3-Oxodecanoyl-[acp]. Octanoyl-[acp] + Malonyl-[acyl-carrier protein] <=> 3-Oxodecanoyl-[acp] + CO2 + Acyl-carrier protein (R04960, EC 2.3.1.179). Catalysed by 3-oxoacyl-[acyl-carrier-protein] synthase II: fabF.
14. 3-Oxodecanoyl-[acp] <=> (3R)-3-Hydroxydecanoyl-[acyl-carrier protein]. (3R)-3-Hydroxydecanoyl-[acyl-carrier protein] + NADP+ <=> 3-Oxodecanoyl-[acp] + NADPH (R04534, EC 1.1.1.100). Catalysed by 3-oxoacyl-[acyl-carrier protein] reductase: fabG_1, fabG_2.
15. (3R)-3-Hydroxydecanoyl-[acyl-carrier protein] <=> trans-Dec-2-enoyl-[acp]. (3R)-3-Hydroxydecanoyl-[acyl-carrier protein] <=> trans-Dec-2-enoyl-[acp] + H2O (R04535, EC 4.2.1.59). Catalysed by 3-hydroxyacyl-[acyl-carrier-protein] dehydratase: fabZ.
16. trans-Dec-2-enoyl-[acp] <=> Decanoyl-[acp]. Decanoyl-[acp] + NAD+ <=> trans-Dec-2-enoyl-[acp] + NADH + H+ (R04961, EC 1.3.1.9). Catalysed by enoyl-[acyl-carrier protein] reductase II: NCTC10172_00168.
17. Decanoyl-[acp] + Malonyl-[acyl-carrier protein] => 3-Oxododecanoyl-[acp]. Decanoyl-[acp] + Malonyl-[acyl-carrier protein] <=> 3-Oxododecanoyl-[acp] + CO2 + Acyl-carrier protein (R04963, EC 2.3.1.179). Catalysed by 3-oxoacyl-[acyl-carrier-protein] synthase II: fabF.
18. 3-Oxododecanoyl-[acp] <=> (3R)-3-Hydroxydodecanoyl-[acyl-carrier protein]. (3R)-3-Hydroxydodecanoyl-[acyl-carrier protein] + NADP+ <=> 3-Oxododecanoyl-[acp] + NADPH + H+ (R04964, EC 1.1.1.100). Catalysed by 3-oxoacyl-[acyl-carrier protein] reductase: fabG_1, fabG_2.
19. (3R)-3-Hydroxydodecanoyl-[acyl-carrier protein] <=> trans-Dodec-2-enoyl-[acp]. (3R)-3-Hydroxydodecanoyl-[acyl-carrier protein] <=> trans-Dodec-2-enoyl-[acp] + H2O (R04965, EC 4.2.1.59). Catalysed by 3-hydroxyacyl-[acyl-carrier-protein] dehydratase: fabZ.
20. trans-Dodec-2-enoyl-[acp] <=> Dodecanoyl-[acyl-carrier protein]. Dodecanoyl-[acyl-carrier protein] + NAD+ <=> trans-Dodec-2-enoyl-[acp] + NADH + H+ (R04724, EC 1.3.1.9). Catalysed by enoyl-[acyl-carrier protein] reductase II: NCTC10172_00168.
21. Dodecanoyl-[acyl-carrier protein] + Malonyl-[acyl-carrier protein] => 3-Oxotetradecanoyl-[acp]. Dodecanoyl-[acyl-carrier protein] + Malonyl-[acyl-carrier protein] <=> 3-Oxotetradecanoyl-[acp] + CO2 + Acyl-carrier protein (R04726, EC 2.3.1.179). Catalysed by 3-oxoacyl-[acyl-carrier-protein] synthase II: fabF.
22. 3-Oxotetradecanoyl-[acp] <=> (3R)-3-Hydroxytetradecanoyl-[acyl-carrier protein]. (3R)-3-Hydroxytetradecanoyl-[acyl-carrier protein] + NADP+ <=> 3-Oxotetradecanoyl-[acp] + NADPH + H+ (R04566, EC 1.1.1.100). Catalysed by 3-oxoacyl-[acyl-carrier protein] reductase: fabG_1, fabG_2.
23. (3R)-3-Hydroxytetradecanoyl-[acyl-carrier protein] <=> trans-Tetradec-2-enoyl-[acp]. (3R)-3-Hydroxytetradecanoyl-[acyl-carrier protein] <=> trans-Tetradec-2-enoyl-[acp] + H2O (R04568, EC 4.2.1.59). Catalysed by 3-hydroxyacyl-[acyl-carrier-protein] dehydratase: fabZ.
24. trans-Tetradec-2-enoyl-[acp] <=> Tetradecanoyl-[acp]. Tetradecanoyl-[acp] + NAD+ <=> trans-Tetradec-2-enoyl-[acp] + NADH + H+ (R04966, EC 1.3.1.9). Catalysed by enoyl-[acyl-carrier protein] reductase II: NCTC10172_00168.
25. Tetradecanoyl-[acp] + Malonyl-[acyl-carrier protein] => 3-Oxohexadecanoyl-[acp]. Tetradecanoyl-[acp] + Malonyl-[acyl-carrier protein] <=> 3-Oxohexadecanoyl-[acp] + CO2 + Acyl-carrier protein (R04968, EC 2.3.1.179). Catalysed by 3-oxoacyl-[acyl-carrier-protein] synthase II: fabF.
26. 3-Oxohexadecanoyl-[acp] <=> (3R)-3-Hydroxypalmitoyl-[acyl-carrier protein]. (3R)-3-Hydroxypalmitoyl-[acyl-carrier protein] + NADP+ <=> 3-Oxohexadecanoyl-[acp] + NADPH + H+ (R04543, EC 1.1.1.100). Catalysed by 3-oxoacyl-[acyl-carrier protein] reductase: fabG_1, fabG_2.
27. (3R)-3-Hydroxypalmitoyl-[acyl-carrier protein] <=> trans-Hexadec-2-enoyl-[acp]. (3R)-3-Hydroxypalmitoyl-[acyl-carrier protein] <=> trans-Hexadec-2-enoyl-[acp] + H2O (R04544, EC 4.2.1.59). Catalysed by 3-hydroxyacyl-[acyl-carrier-protein] dehydratase: fabZ.
28. trans-Hexadec-2-enoyl-[acp] <=> Hexadecanoyl-[acp]. Hexadecanoyl-[acp] + NAD+ <=> trans-Hexadec-2-enoyl-[acp] + NADH + H+ (R04969, EC 1.3.1.9). Catalysed by enoyl-[acyl-carrier protein] reductase II: NCTC10172_00168.

## Reaction sequence 2 (genes listed for only part of it)
1. Acetyl-CoA <=> Malonyl-CoA. ATP + Acetyl-CoA + HCO3- <=> ADP + Orthophosphate + Malonyl-CoA (R00742, EC 6.4.1.2). Catalysed by acetyl-CoA carboxylase, biotin carboxylase subunit: accC (NCTC10172_00164); acetyl-CoA carboxylase carboxyl transferase subunit alpha: accA (NCTC10172_00166); acetyl-CoA carboxylase carboxyl transferase subunit beta: accD (NCTC10172_00165); acetyl-CoA carboxylase biotin carboxyl carrier protein: accB (NCTC10172_00163).
2. Malonyl-CoA => Malonyl-[acyl-carrier protein]. Malonyl-CoA + Acyl-carrier protein <=> CoA + Malonyl-[acyl-carrier protein] (R01626, EC 2.3.1.39). Catalysed by [acyl-carrier-protein] S-malonyltransferase: fabD (NCTC10172_00169).
3. From the substrate of step 1: Acetyl-CoA => Acetyl-[acyl-carrier protein]. Reaction R01624.
4. Acetyl-[acyl-carrier protein] + Malonyl-[acyl-carrier protein] => Acetoacetyl-[acp]. Reaction R04355 (fabF), as in step 1 of reaction sequence 1.
- Alternative to steps 3-4: Acetyl-CoA + Malonyl-[acyl-carrier protein] => Acetoacetyl-[acp]. Acetyl-CoA + Malonyl-[acyl-carrier protein] <=> Acetoacetyl-[acp] + CoA + CO2 (R10707, EC 2.3.1.180). Catalysed by 3-oxoacyl-[acyl-carrier-protein] synthase III: fabH_1 (NCTC10172_00167), fabH_2 (NCTC10172_00735).

## Further reactions
- Acyl-[acyl-carrier protein] + Malonyl-[acyl-carrier protein] => 3-Oxoacyl-[acyl-carrier protein]. Acyl-[acyl-carrier protein] + Malonyl-[acyl-carrier protein] <=> 3-Oxoacyl-[acyl-carrier protein] + CO2 + Acyl-carrier protein (R02768, EC 2.3.1.179). Catalysed by 3-oxoacyl-[acyl-carrier-protein] synthase II: fabF.
- 3-Oxoacyl-[acyl-carrier protein] <=> (3R)-3-Hydroxyacyl-[acyl-carrier protein]. (3R)-3-Hydroxyacyl-[acyl-carrier protein] + NADP+ <=> 3-Oxoacyl-[acyl-carrier protein] + NADPH + H+ (R02767, EC 1.1.1.100). Catalysed by 3-oxoacyl-[acyl-carrier protein] reductase: fabG_1, fabG_2.
- (3R)-3-Hydroxyacyl-[acyl-carrier protein] <=> trans-2,3-Dehydroacyl-[acyl-carrier protein]. (3R)-3-Hydroxyacyl-[acyl-carrier protein] <=> trans-2,3-Dehydroacyl-[acyl-carrier protein] + H2O (R10208, EC 4.2.1.59). Catalysed by 3-hydroxyacyl-[acyl-carrier-protein] dehydratase: fabZ.
- trans-2,3-Dehydroacyl-[acyl-carrier protein] <=> Acyl-[acyl-carrier protein]. Acyl-[acyl-carrier protein] + NAD+ <=> trans-2,3-Dehydroacyl-[acyl-carrier protein] + NADH + H+ (R01403, EC 1.3.1.9). Catalysed by enoyl-[acyl-carrier protein] reductase II: NCTC10172_00168.
- Hexadecanoyl-[acp] + Malonyl-[acyl-carrier protein] => 3-Oxostearoyl-[acp]. Hexadecanoyl-[acp] + Malonyl-[acyl-carrier protein] <=> 3-Oxostearoyl-[acp] + Acyl-carrier protein + CO2 (R07762, EC 2.3.1.179). Catalysed by 3-oxoacyl-[acyl-carrier-protein] synthase II: fabF.
- 3-Oxostearoyl-[acp] <=> (3R)-3-Hydroxyoctadecanoyl-[acyl-carrier protein]. 3-Oxostearoyl-[acp] + NADPH + H+ <=> (3R)-3-Hydroxyoctadecanoyl-[acyl-carrier protein] + NADP+ (R07763, EC 1.1.1.100). Catalysed by 3-oxoacyl-[acyl-carrier protein] reductase: fabG_1, fabG_2.
- (3R)-3-Hydroxyoctadecanoyl-[acyl-carrier protein] <=> (2E)-Octadecenoyl-[acp]. (3R)-3-Hydroxyoctadecanoyl-[acyl-carrier protein] <=> (2E)-Octadecenoyl-[acp] + H2O (R07764, EC 2.3.1.-, 4.2.1.-). Catalysed by 3-hydroxyacyl-[acyl-carrier-protein] dehydratase: fabZ.
- (2E)-Octadecenoyl-[acp] <=> Octadecanoyl-[acyl-carrier protein]. (2E)-Octadecenoyl-[acp] + NADH + H+ <=> Octadecanoyl-[acyl-carrier protein] + NAD+ (R07765, EC 1.3.1.9). Catalysed by enoyl-[acyl-carrier protein] reductase II: NCTC10172_00168.

This pathway is Fatty acid biosynthesis - Acholeplasma hippikon.
KEGG pathway ahk00061
Class: Metabolism > Lipid metabolism

## Modules complete in this genome
- Fatty acid biosynthesis, initiation (M00082)
- Fatty acid biosynthesis, elongation (M00083)
